Organism: Coturnix japonica. Proteins placed by automatic annotation (unreviewed entries).

Sub-pathway: GMP from XMP (L-Gln route)
Step 1 of 1: GMP synthase (glutamine-hydrolyzing) (EC 6.3.5.2). Genes: GMPS (A0A8C2U5H4)
  XMP + L-glutamine + ATP + H2O = GMP + L-glutamate + AMP + diphosphate + 2 H(+) [RHEA:11680]

Pathway: GMP biosynthesis (purine metabolism) in Coturnix japonica.
